Benzoxazinoid biosynthesis in Thiomonas sp. (strain 3As)
Subsystem of Path2Models BMID000000142146, a genome-scale metabolic model of Thiomonas sp. (strain 3As). It holds 1 reaction and 1 gene.
The model assigns no subsystems; reactions are grouped by the KEGG pathway of their KEGG reaction, so a group may be only a fragment of its pathway. Arrows are two-way because the pipeline did not curate directions.

reaction | equation | compartment | EC | gene rule | PMID
(1S,2R)-1-C-(indol-3-yl)glycerol 3-phosphate D-glyceraldehyde-3-phosphate-lyase | indole + D-glyceraldehyde 3-phosphate <=> (1S,2R)-1-C-(indol-3-yl)glycerol 3-phosphate(2-) | intracellular | 4.1.2.8, 4.2.1.20 | trpA | -